A KEGG organism pathway
Organism: Kitasatospora setae (Prokaryotes > Bacteria > Actinomycetota > Kitasatospora)
Projected from a reference pathway through KEGG orthologs, so not all of it need apply to this organism.

## Reactions
  UDP-glucose <=> UDP-glucuronate. UDP-glucose + H2O + 2 NAD+ <=> UDP-glucuronate + 2 NADH + 2 H+ (R00286, EC 1.1.1.22). Catalysed by UDPglucose 6-dehydrogenase: ugd (KSE_29580).
  D-Xylulose <=> D-Xylulose 5-phosphate. ATP + D-Xylulose <=> ADP + D-Xylulose 5-phosphate (R01639, EC 2.7.1.17). Catalysed by xylulokinase: xylB1 (KSE_10570), xylB2 (KSE_25110).
  D-Glucose 1-phosphate => UDP-glucose. UTP + D-Glucose 1-phosphate <=> Diphosphate + UDP-glucose (R00289, EC 2.7.7.9). Catalysed by UTP--glucose-1-phosphate uridylyltransferase: galU2 (KSE_00850t), galU1 (KSE_45850), galU3 (KSE_75890t).
  2,5-Dioxopentanoate => 2-Oxoglutarate. 2,5-Dioxopentanoate + NAD+ + H2O <=> 2-Oxoglutarate + NADH + H+ (R11768, EC 1.2.1.-). Catalysed by alpha-ketoglutaric semialdehyde dehydrogenase: KSE_66810.
  D-Xylose <=> D-Xylulose (R01432, EC 5.3.1.5). Catalysed by xylose isomerase: xylA (KSE_10580).
  Xylitol => D-Xylose. Xylitol + Oxygen <=> D-Xylose + Hydrogen peroxide (R07152, EC 1.1.3.41). Catalysed by alditol oxidase: KSE_59540.
  D-Ribulose 5-phosphate <=> D-Xylulose 5-phosphate (R01529, EC 5.1.3.1). Catalysed by ribulose-phosphate 3-epimerase: rpe (KSE_13670).
  D-Ribulose <=> D-Ribulose 5-phosphate. ATP + D-Ribulose <=> ADP + D-Ribulose 5-phosphate (R01526, EC 2.7.1.16). Catalysed by L-ribulokinase: araB (KSE_74150).
  D-Ribulose 1-phosphate <=> Glycerone phosphate + Glycolaldehyde (R12696, EC 4.1.2.17). Catalysed by L-fuculose-phosphate aldolase: KSE_60290.
  L-Arabinose <=> L-Ribulose (R01761, EC 5.3.1.4). Catalysed by L-arabinose isomerase: araA (KSE_74170).
  L-Ribulose <=> L-Ribulose 5-phosphate. ATP + L-Ribulose <=> ADP + L-Ribulose 5-phosphate (R02439, EC 2.7.1.16). Catalysed by L-ribulokinase: araB.
  L-Ribulose 5-phosphate <=> D-Xylulose 5-phosphate (R05850, EC 5.1.3.4). Catalysed by L-ribulose-5-phosphate 4-epimerase: KSE_36840, araD (KSE_74160).

The pathway described above: Pentose and glucuronate interconversions - Kitasatospora setae
KEGG pathway ksk00040
Class: Metabolism > Carbohydrate metabolism
